Phosphatidylinositol phosphate biosynthesis in Calypte anna

Class: Phospholipid metabolism. Proteins placed by automatic annotation (unreviewed entries).

Member: phosphatidylinositol-4,5-bisphosphate 3-kinase (EC 2.7.1.153); non-specific serine/threonine protein kinase (EC 2.7.11.1); phosphatidylinositol 3-kinase (EC 2.7.1.137); phosphatidylinositol-4-phosphate 3-kinase (EC 2.7.1.154). Genes: N300_00431 (A0A091HYL1)
  a 1,2-diacyl-sn-glycero-3-phospho-(1D-myo-inositol-4,5-bisphosphate) + ATP = a 1,2-diacyl-sn-glycero-3-phospho-(1D-myo-inositol-3,4,5-trisphosphate) + ADP + H(+) [RHEA:21292]
  L-seryl-[protein] + ATP = O-phospho-L-seryl-[protein] + ADP + H(+) [RHEA:17989]
  a 1,2-diacyl-sn-glycero-3-phospho-(1D-myo-inositol) + ATP = a 1,2-diacyl-sn-glycero-3-phospho-(1D-myo-inositol-3-phosphate) + ADP + H(+) [RHEA:12709]
  a 1,2-diacyl-sn-glycero-3-phospho-(1D-myo-inositol 4-phosphate) + ATP = a 1,2-diacyl-sn-glycero-3-phospho-(1D-myo-inositol-3,4-bisphosphate) + ADP + H(+) [RHEA:18373]
Member: phosphatidylinositol-4,5-bisphosphate 3-kinase (EC 2.7.1.153); non-specific serine/threonine protein kinase (EC 2.7.11.1). Genes: N300_10809 (A0A091HXK2)
  a 1,2-diacyl-sn-glycero-3-phospho-(1D-myo-inositol-4,5-bisphosphate) + ATP = a 1,2-diacyl-sn-glycero-3-phospho-(1D-myo-inositol-3,4,5-trisphosphate) + ADP + H(+) [RHEA:21292]
  L-seryl-[protein] + ATP = O-phospho-L-seryl-[protein] + ADP + H(+) [RHEA:17989]
  1-octadecanoyl-2-(5Z,8Z,11Z,14Z)-eicosatetraenoyl-sn-glycero-3-phospho-1D-myo-inositol 4,5-bisphosphate + ATP = 1-octadecanoyl-2-(5Z,8Z,11Z,14Z-eicosatetraenoyl)-sn-glycero-3-phospho-(1D-myo-inositol 3,4,5-triphosphate) + ADP + H(+) [RHEA:43396]
Member: phosphatidylinositol-4,5-bisphosphate 3-kinase (EC 2.7.1.153); phosphatidylinositol 3-kinase (EC 2.7.1.137). Genes: N300_05980 (A0A091ILR7)
  a 1,2-diacyl-sn-glycero-3-phospho-(1D-myo-inositol-4,5-bisphosphate) + ATP = a 1,2-diacyl-sn-glycero-3-phospho-(1D-myo-inositol-3,4,5-trisphosphate) + ADP + H(+) [RHEA:21292]
  1-octadecanoyl-2-(5Z,8Z,11Z,14Z)-eicosatetraenoyl-sn-glycero-3-phospho-1D-myo-inositol 4,5-bisphosphate + ATP = 1-octadecanoyl-2-(5Z,8Z,11Z,14Z-eicosatetraenoyl)-sn-glycero-3-phospho-(1D-myo-inositol 3,4,5-triphosphate) + ADP + H(+) [RHEA:43396]
  a 1,2-diacyl-sn-glycero-3-phospho-(1D-myo-inositol) + ATP = a 1,2-diacyl-sn-glycero-3-phospho-(1D-myo-inositol-3-phosphate) + ADP + H(+) [RHEA:12709]
